MapMan bin: Protein modification > lipidation > glycophosphatidylinositol (GPI) anchor addition
Species: Brachypodium distachyon
Database: MapMan bin assignment (PLAZA 5.0)
Identifier: 18.3.4
Parent bin: Protein modification > lipidation
Child terms with annotated genes: Protein modification > lipidation > glycophosphatidylinositol (GPI) anchor addition > GPI pre-assembly (15); Protein modification > lipidation > glycophosphatidylinositol (GPI) anchor addition > GPI transamidase complex (7)

Protein modification > lipidation > glycophosphatidylinositol (GPI) anchor addition > GPI pre-assembly (15):
LOC100822384, LOC100836175, LOC100834035, LOC100834107, Bradi2g60317, LOC100846144, LOC100835549, LOC100825434, LOC100831174, LOC100842149, Bradi2g34531, LOC100839375, LOC100842770, LOC100825685, LOC100836598

Protein modification > lipidation > glycophosphatidylinositol (GPI) anchor addition > GPI transamidase complex (7):
- Bradi1g16151
- Bradi1g59213
- LOC100822063 (GPI transamidase component PIG-T)
- LOC100828177 (GPI transamidase component PIG-S)
- LOC100834211 (putative GPI-anchor transamidase)
- LOC100840623 (glycosylphosphatidylinositol anchor attachment 1 protein)
- LOC100841308 (phosphatidylinositol glycan anchor biosynthesis class U protein)
